tRNA modification in Baekduia soli BR7-21

Genome GCF_007970665.1 (Actinomycetota); 26 of 67 orthologous groups present.

- DusA, tRNA-dihydrouridine synthase (COG0042; EC 1.3.1.91): FSW04_RS22775 (WP_146922480.1, 333 aa)
- MiaA, tRNA A37 N6-isopentenylltransferase MiaA (COG0324; EC 2.5.1.75): FSW04_RS16260 (WP_228430508.1, 295 aa)
- MiaB, tRNA A37 methylthiotransferase MiaB (COG0621; EC 2.8.4.3): FSW04_RS16160 (WP_146921070.1, 443 aa)
- TsaC, tRNA A37 threonylcarbamoyladenosine synthetase subunit TsaC/SUA5/YrdC (COG0009; EC 2.7.7.87): FSW04_RS09095 (WP_146918482.1, 208 aa)
- TsaD, tRNA A37 threonylcarbamoyltransferase TsaD (COG0533; EC 2.3.1.234): FSW04_RS19255 (WP_146921856.1, 334 aa)
- TsaE, tRNA A37 threonylcarbamoyladenosine biosynthesis protein TsaE (COG0802): FSW04_RS19270 (WP_228430586.1, 166 aa)
- TrmD, tRNA G37 N-methylase TrmD (COG0336; EC 2.1.1.228): FSW04_RS14595 (WP_146920488.1, 268 aa)
- MnmA, tRNA U34 2-thiouridine synthase MnmA/TrmU, contains the PP-loop ATPase domain (COG0482; EC 2.8.1.13): FSW04_RS18705 (WP_228430573.1, 468 aa)
- PcnB, tRNA nucleotidyltransferase/poly(A) polymerase (COG0617; EC 2.7.7.72): FSW04_RS17260 (WP_146921494.1, 379 aa), FSW04_RS26490 (WP_187369002.1, 467 aa)
- QueD, 6-pyruvoyl-tetrahydropterin synthase (COG0720; EC 4.1.2.50): FSW04_RS01795 (WP_146915635.1, 132 aa)
- Gcd14, tRNA A58 N-methylase Trm61 (COG2519; EC 2.1.1.220): FSW04_RS06485 (WP_146917529.1, 356 aa)
- SpoU, tRNA G18 (ribose-2'-O)-methylase SpoU (COG0566; EC 2.1.1.34): FSW04_RS15420 (WP_146920793.1, 227 aa), FSW04_RS22500 (WP_228430656.1, 228 aa)
- TadA, tRNA(Arg) A34 adenosine deaminase TadA (COG0590; EC 3.5.4.33): FSW04_RS06865 (WP_228430964.1, 129 aa)
- RluF, tRNA(Tyr)-35 pseudouridylate synthase RluF (COG1187): FSW04_RS14265 (WP_146920368.1, 240 aa)
- Tgt, Queuine/archaeosine tRNA-ribosyltransferase (COG0343; EC 2.4.2.29): FSW04_RS10070 (WP_146918837.1, 399 aa)
- TilS, tRNA(Ile)-lysidine synthase TilS/MesJ or tRNA-C32 2-thiocytidine synthase TtcA (COG0037; EC 6.3.4.19;EC 2.8.1.-): FSW04_RS22845 (WP_187369037.1, 311 aa)
- Trm4, tRNA-C34 or C48 C5-methylase Trm4/Trm9 (COG0144; EC:2.1.1.229;EC 2.1.1.-): FSW04_RS14345 (WP_146920395.1, 393 aa)
- TrmA, tRNA/tmRNA/rRNA uracil-C5-methylase, TrmA/RlmC/RlmD family (COG2265; EC 2.1.1.35;EC 2.1.1.189;EC 2.1.1.190): FSW04_RS04725 (WP_146916784.1, 462 aa)
- CmoB, tRNA-U34 carboxymethyltransferase CmoB (COG0500; EC 2.5.1.-): FSW04_RS16340 (WP_228430510.1, 216 aa), FSW04_RS22795 (WP_146922484.1, 241 aa)
- CmoM, tRNA-U34 5-carboxymethoxyuridine methylase CmoM (COG2227; EC:2.1.1.-): FSW04_RS00750 (WP_146915237.1, 1113 aa), FSW04_RS00850 (WP_146915279.1, 194 aa), FSW04_RS03060 (WP_146916128.1, 261 aa), FSW04_RS03090 (WP_187369205.1, 244 aa), FSW04_RS05610 (WP_187369276.1, 231 aa), FSW04_RS08975 (WP_146918435.1, 258 aa), FSW04_RS14390 (WP_146920415.1, 209 aa), FSW04_RS16380 (WP_146921147.1, 246 aa)
- TapT, tRNA-U47 aminocarboxypropyltransferase TapT (COG1187; EC:2.5.1.25): FSW04_RS14265 (WP_146920368.1, 240 aa)
- TrmN6, tRNA1(Val) A37 N6-methylase TrmN6 (COG4123; EC 2.1.1.223): FSW04_RS21250 (WP_187368982.1, 279 aa)
- TrmO, tRNA (Thr-GGU) A37 N6-methylase (COG1720; EC 2.1.1.-): FSW04_RS10925 (WP_146919160.1, 140 aa)
- TrmR, tRNA 5-hydroxyU34 O-methylase TrmR/YrrM (COG4122; EC 2.1.1.-): FSW04_RS14570 (WP_146920479.1, 215 aa)
- TruA, tRNA-U38,U39,U40 pseudouridine synthase TruA (COG0101; EC 5.4.99.12): FSW04_RS23600 (WP_146922733.1, 246 aa)
- TruB, tRNA-U55 pseudouridine synthase TruB (COG0130; EC 5.4.99.25): FSW04_RS16020 (WP_146921014.1, 269 aa)
Not found in this genome: MiaE (COG4445), TsaB (COG1214), TcdA (COG1179), Bud32 (COG3642), Pcc1 (COG2892), Trm11 (COG1041), TrmB (COG0220), MnmC (COG4121), MnmE (COG0486), MnmG (COG0445), QueA (COG0809), QueC (COG0603), QueE (COG0602), QueFC (COG0780), QueG (COG1600), CCA1 (COG1746), Cgi121 (COG1617), Pus10 (COG1258), SEN2 (COG1676), SelU (COG2603), Tan1 (COG1818), Thg1 (COG4021), TiaS (COG1571), TmcA (COG1444), TmcAL (COG1323), Trl1 (COG5324), Trm5 (COG2520), Trm7 (COG0293), TrmFO (COG1206), TrmJ (COG0565), Dcm (COG0270), TrmK (COG2384), TrmL (COG0219), TrmY (COG1901), Trm1 (COG1867), Trm10 (COG2419), Trm14 (COG0116), TruD (COG0585), Tyw1 (COG0731), Tyw3 (COG1590),  (COG2117)
